Hydrolases: acting on ester bonds (EC 3.1) in the metabolic network rhea_PICST of Scheffersomyces stipitis (strain ATCC 58785 / CBS 6054 / NBRC 10063 / NRRL Y-11545) (Yeast) (Pichia stipitis)

- ADP-ribose 1''-phosphate phosphatase: ADP-beta-D-ribose + phosphate <=> 2 H(+) + ADP-alpha-D-ribose 1''-phosphate + H2O [generic compartment 1]. Genes: PICST_49619. EC 3.1.3.84
- protein-tyrosine-phosphatase: L-tyrosyl-[protein] + phosphate <=> rheaG:10137 + H2O [generic compartment 1]. Genes: OCA1. EC 3.1.3.48
- triacylglycerol lipase: a fatty acid + a diacylglycerol <=> a triacylglycerol + H2O [generic compartment 1]. Genes: ATG15. EC 3.1.1.3
- lysophospholipase: a 1-acyl-sn-glycero-3-phosphocholine + H2O <=> a fatty acid + sn-glycerol 3-phosphocholine [generic compartment 1]. Genes: PICST_33358. EC 3.1.1.5
- L-rhamnono-1,4-lactonase: L-rhamnono-1,4-lactone + H2O <=> L-rhamnonate + H(+) [generic compartment 1]. Genes: PICST_63908. EC 3.1.1.65
- acireductone synthase: 1,2-dihydroxy-5-(methylsulfanyl)pent-1-en-3-one + phosphate <=> 5-methylsulfanyl-2,3-dioxopentyl phosphate + H2O [generic compartment 1]. Genes: PICST_44113. EC 3.1.3.77
